MapMan bin: Protein modification > targeting peptide maturation > endomembrane system > SPC endoplasmic signal peptidase complex > catalytic component SEC11
Species: Physcomitrium patens
Database: MapMan bin assignment (MapMan store resource 542)
Identifier: 18.11.1.1.1
Parent bin: Protein modification > targeting peptide maturation > endomembrane system > SPC endoplasmic signal peptidase complex

Genes assigned to this bin (2):
- pp3c10_16090v3.1
- pp3c14_17270v3.1
